# TAC1
Organism: Canis lupus familiaris

Receptors in cell-cell communication lists:
TACR1 (Substance-P receptor): listed by ConnectomeDB2025; inferred from the human pair; PMID 12548712, 1311270, 8702757, 8985159
TACR2 (Substance-K receptor): listed by ConnectomeDB2025; inferred from the human pair; PMID 10189055, 11137709, 12954451, 7961636
TACR3: listed by ConnectomeDB2025; inferred from the human pair; PMID 11226387